Organism: Rhodosalinus sediminis. Proteins placed by automatic annotation (unreviewed entries).

Sub-pathway: sn-glycerol 3-phosphate from glycerol
Step 1 of 1: glycerol kinase (EC 2.7.1.30). Genes: glpK (DRV84_03450, A0A3D9BYP0)
  glycerol + ATP = sn-glycerol 3-phosphate + ADP + H(+) [RHEA:21644]

Pathway: glycerol degradation via glycerol kinase pathway (polyol metabolism) in Rhodosalinus sediminis.
